# Mitophagy - animal - Drosophila navojoa
KEGG pathway dnv04137
Organism: Drosophila navojoa (Eukaryotes > Animals > Insects > Diptera)
The steps and any description are KEGG's general ones. This genome's genes are matched to them by orthology.
Class: Cellular Processes > Transport and catabolism

## Interactions and regulation (reference wiring, genes placed by orthology)
Smurf activates the complex of RpL40/RpS27A/Ubi-p63E + fzo group (fzo, Marf, Miro, zda, Tom70) by ubiquitination.
108652313 [MARCH5]/108655549 [MARCH5] activates the complex of RpL40/RpS27A/Ubi-p63E + fzo group by ubiquitination.
The complex of Pink1 + Tom40/115565155 [TOM40] + Tom70 + Tom20/115565148 [TOM20]/115565363 [TOM20] + Tom7 activates sinah/sina, ari-1 and Atg6.
The complex of Pink1 + Tom40/115565155 [TOM40] + Tom70 + Tom20/115565148 [TOM20]/115565363 [TOM20] + Tom7 activates park by phosphorylation.
ari-1 activates the complex of RpL40/RpS27A/Ubi-p63E + fzo group by ubiquitination.
sinah/sina activates the complex of RpL40/RpS27A/Ubi-p63E + fzo group by ubiquitination.
park activates the complex of RpL40/RpS27A/Ubi-p63E + fzo group by ubiquitination.
park inhibits fzo/Marf.
fzo/Marf binds Opa1.
Mul1 activates the complex of RpL40/RpS27A/Ubi-p63E + fzo group by ubiquitination.
Usp8 activates park.
Usp30 inhibits fzo group.
CkIIalpha group (CkIIalpha, CkIIbeta, CkIIbeta2, 108653120 [CSNK2B], 108654504 [CSNK2B]) inhibits 115563689 [FUNDC1] by phosphorylation.
115563689 [FUNDC1] binds Atg8a/Atg8b.
Src64B inhibits 115563689 [FUNDC1] by phosphorylation.
Pgam5-2/Pgam5 inhibits 115563689 [FUNDC1] by dephosphorylation.
BNIP3 binds Atg8a/Atg8b.
PEK activates eIF2alpha by phosphorylation.
eIF2alpha activates crc.
crc induces expression of park.
Ras85D/Ras64B indirectly activates sima.
sima induces expression of BNIP3.
bsk activates Jra by phosphorylation.
zda binds Atg8a/Atg8b.
Mul1 binds Atg8a/Atg8b.
115565015 [SAM50] binds Atg8a/Atg8b.
Phb2 binds Atg8a/Atg8b.
108652178 [MTX]/108658103 [MTX]/115564792 [MTX] binds Atg8a/Atg8b.
The complex of Mon1 + Ccz1 activates 108659900 [RAB7A]/108656065 [RAB7A].
Fis1 activates Tbc1d15-17.
Tbc1d15-17 activates 108659900 [RAB7A]/108656065 [RAB7A].

## Genes
Pink1 (108656938): uncharacterized protein LOC108656938 isoform X1 [K05688; EC 2.7.11.1]
Tom7 (108653209): mitochondrial import receptor subunit TOM7 homolog [K17771]
Tom40 (108657158): mitochondrial import receptor subunit TOM40 homolog 1 [K11518]
115565155: mitochondrial import receptor subunit TOM40 homolog 1-like [K11518]
Tom20 (108657870): mitochondrial import receptor subunit TOM20 homolog [K17770]
115565148: mitochondrial import receptor subunit TOM20 homolog B-like [K17770]
115565363: mitochondrial import receptor subunit TOM20 homolog B-like [K17770]
Tom70 (108649763): mitochondrial import receptor subunit TOM70 [K17768]
park (115563451): E3 ubiquitin-protein ligase parkin isoform X1 [K04556; EC 2.3.2.31]
108652313: E3 ubiquitin-protein ligase MARCH5 [K10660; EC 2.3.2.27]
108655549: E3 ubiquitin-protein ligase MARCH5 [K10660; EC 2.3.2.27]
Smurf (115564565): E3 ubiquitin-protein ligase Smurf1 [K04678; EC 2.3.2.26]
Mul1 (108651061): mitochondrial E3 ubiquitin protein ligase 1 [K15688; EC 2.3.2.27]
sinah (108651293): probable E3 ubiquitin-protein ligase sinah [K04506; EC 2.3.2.27]
sina (108651294): E3 ubiquitin-protein ligase sina [K04506; EC 2.3.2.27]
ari-1 (115565200): potential E3 ubiquitin-protein ligase ariadne-1 isoform X1 [K11968; EC 2.3.2.31]
fzo (115561949): transmembrane GTPase fzo [K06030; EC 3.6.5.-]
Marf (115564141): transmembrane GTPase Marf [K06030; EC 3.6.5.-]
Miro (108660008): mitochondrial Rho GTPase isoform X1 [K07870; EC 3.6.5.-]
RpL40 (108649839): ubiquitin-60S ribosomal protein L40 [K02927]
RpS27A (115563030): ubiquitin-40S ribosomal protein S27a [K02977]
Ubi-p63E (108652308): polyubiquitin-B [K04551]
IKKepsilon (108649817): serine/threonine-protein kinase TBK1 [K05410; EC 2.7.11.10]
Atg8a (108656338): gamma-aminobutyric acid receptor-associated protein [K08341]
Atg8b (115562820): gamma-aminobutyric acid receptor-associated protein [K08341]
Atg6 (108659189): beclin-1-like protein [K08334]
Usp8 (108654699): ubiquitin carboxyl-terminal hydrolase 8 isoform X1 [K11839; EC 3.4.19.12]
Usp30 (108656862): ubiquitin carboxyl-terminal hydrolase 30 homolog [K11851; EC 3.4.19.12]
Pgam5-2 (108653128): serine/threonine-protein phosphatase Pgam5, mitochondrial [K15637; EC 3.1.3.16]
Pgam5 (108656177): serine/threonine-protein phosphatase Pgam5, mitochondrial isoform X1 [K15637; EC 3.1.3.16]
CkIIalpha (108659795): casein kinase II subunit alpha isoform X1 [K03097; EC 2.7.11.1]
CkIIbeta (108656819): casein kinase II subunit beta isoform X1 [K03115]
108653120: suppressor-of-stellate-like protein [K03115]
108654504: suppressor-of-stellate-like protein [K03115]
CkIIbeta2 (115565679): casein kinase II subunit beta' [K03115]
Src64B (108651774): tyrosine-protein kinase Src64B [K05704; EC 2.7.10.2]
115563689: FUN14 domain-containing protein 1 [K17986]
BNIP3 (108650856): uncharacterized protein LOC108650856 isoform X1 [K15464]
zda (108653945): peptidyl-prolyl cis-trans isomerase FKBP8 [K09574; EC 5.2.1.8]
115565015: SAM50-like protein CG7639 [K07277]
Phb2 (108653338): prohibitin-2 [K17081]
108652178: metaxin-2 [K17776]
108658103: metaxin-1 homolog [K17776]
115564792: metaxin-2-like [K17776]
PEK (108660208): eukaryotic translation initiation factor 2-alpha kinase isoform X1 [K08860; EC 2.7.11.1]
eIF2alpha (108656994): eukaryotic translation initiation factor 2 subunit 1 [K03237]
crc (108658875): activating transcription factor of chaperone isoform X1 [K04374]
bsk (108649583): stress-activated protein kinase JNK [K04440; EC 2.7.11.24]
Jra (108654006): transcription factor AP-1 [K04448]
Ras85D (108659612): ras-like protein 1 [K07827]
Ras64B (108658076): ras-like protein 2 [K07830]
sima (108659059): protein similar isoform X2 [K08268]
foxo (108659209): forkhead box protein O isoform X1 [K09408]
Rabex-5 (108651957): rab5 GDP/GTP exchange factor [K20131]
Mon1 (108649603): vacuolar fusion protein MON1 homolog A [K20195]
Ccz1 (108651728): vacuolar fusion protein CCZ1 homolog isoform X2 [K27045]
108659900: ras-related protein Rab-7a [K07897; EC 3.6.5.2]
108656065: ras-related protein Rab7-like [K07897; EC 3.6.5.2]
Tbc1d15-17 (108649792): TBC1 domain family member 15 [K20168]
Fis1 (108649953): mitochondrial fission 1 protein [K17969]
Atg9 (108653424): autophagy-related protein 9A [K17907]
Opa1 (108653003): dynamin-like 120 kDa protein, mitochondrial isoform X1 [K17079; EC 3.6.5.5]
TER94 (108653274): transitional endoplasmic reticulum ATPase TER94 isoform X1 [K13525]
